Organism: Rattus norvegicus (translated from human by orthology)
Evidence: text mining, prediction, high-throughput screens or automatic expansion of pathway diagrams; not curated as such by hand

Text-mined or predicted regulation:
- A6JJR8 acts on [this gene product] [NetworKIN; PMID 17570479]
- Cdk2 acts on [this gene product] [NetworKIN; PMID 17570479]
- Transcription factors without a cited paper, each regulates transcription of [this gene product]: E2f4, Egr1, Foxa1, Hnf4a [PAZAR, DoRothEA confidence D]

Target: A6KL57
Identifier: A6KL57